Glycerophospholipid metabolism in Mesobacillus foraminis

Class: Membrane lipid metabolism. Proteins placed by automatic annotation (unreviewed entries).

Member: glycerol-3-phosphate dehydrogenase [NAD(P)(+)] (EC 1.1.1.94); glycerol-3-phosphate dehydrogenase (NAD(+)) (EC 1.1.1.8). Genes: gpsA (EV146_109190, A0A4R2BAK0)
  sn-glycerol 3-phosphate + NAD(+) = dihydroxyacetone phosphate + NADH + H(+) [RHEA:11092]
  sn-glycerol 3-phosphate + NADP(+) = dihydroxyacetone phosphate + NADPH + H(+) [RHEA:11096]
Member: heptaprenylglyceryl phosphate synthase (EC 2.5.1.n9). Genes: pcrB (EV146_11521, A0A4R2B0J7)
  sn-glycerol 1-phosphate + all-trans-heptaprenyl diphosphate = 3-heptaprenyl-sn-glycero-1-phosphate + diphosphate [RHEA:33495]
